L-arabinose degradation via L-ribulose in Cecembia calidifontis

Class: Carbohydrate degradation. Proteins placed by automatic annotation (unreviewed entries).

Sub-pathway: D-xylulose 5-phosphate from L-arabinose (bacterial route)
Step 1 of 3: L-arabinose isomerase (EC 5.3.1.4). Genes: araA (BC751_3460, A0A4Q7PBX0)
  beta-L-arabinopyranose = L-ribulose [RHEA:14821]
Step 2 of 3: ribulokinase (EC 2.7.1.16). Genes: BC751_3456 (A0A4V2F6X4)
  L-ribulose + ATP = L-ribulose 5-phosphate + ADP + H(+) [RHEA:22072]
